Hexose metabolism in Polaromonas vacuolata

Class: Carbohydrate metabolism. Proteins placed by automatic annotation (unreviewed entries).

Member: aldose 1-epimerase (EC 5.1.3.3). Genes: mro (HC248_01352, A0A6H2H871)
  alpha-D-glucose = beta-D-glucose [RHEA:10264]
